Glycerophospholipid metabolism in candidate division MSBL1 archaeon SCGC-AAA261C02

Class: Membrane lipid metabolism. Proteins placed by automatic annotation (unreviewed entries).

Member: geranylgeranylglycerol-phosphate geranylgeranyltransferase (EC 2.5.1.42). Genes: AKJ42_00880 (A0A133V1Y9)
  sn-3-O-(geranylgeranyl)glycerol 1-phosphate + (2E,6E,10E)-geranylgeranyl diphosphate = 2,3-bis-O-(geranylgeranyl)-sn-glycerol 1-phosphate + diphosphate [RHEA:18109]
Member: phosphoglycerol geranylgeranyltransferase (EC 2.5.1.41). Genes: AKJ42_02225 (A0A133V0D1)
  sn-glycerol 1-phosphate + (2E,6E,10E)-geranylgeranyl diphosphate = sn-3-O-(geranylgeranyl)glycerol 1-phosphate + diphosphate [RHEA:23404]
